NAD biosynthesis in Desulfobulbus oralis HOT041ORNL

Genome GCF_002952055.1 (Thermodesulfobacteriota); 6 of 9 orthologous groups present.

- NadB, Aspartate oxidase (COG0029; EC 1.4.3.16): CAY53_RS02795 (WP_104935835.1, 551 aa)
  L-aspartate + O2 = iminosuccinate + H2O2
- NadA, Quinolinate synthase (COG0379; EC 2.5.1.72): CAY53_RS03810 (WP_104936010.1, 360 aa)
  iminosuccinate + dihydroxyacetone phosphate = quinolinate + phosphate + 2 H2O + H(+)
- NadC, Nicotinate-nucleotide pyrophosphorylase (COG0157; EC 2.4.2.19): CAY53_RS01695 (WP_104935674.1, 278 aa)
  nicotinate beta-D-ribonucleotide + CO2 + diphosphate = quinolinate + 5-phospho-alpha-D-ribose 1-diphosphate + 2 H(+)
- NadD, Nicotinate mononucleotide adenylyltransferase (COG1057; EC 2.7.7.18): CAY53_RS08530 (WP_104936749.1, 214 aa)
  nicotinate beta-D-ribonucleotide + ATP + H(+) = deamido-NAD(+) + diphosphate
- NadE, NAD+ synthase (COG0171; EC 6.3.1.5): CAY53_RS07795 (WP_104936636.1, 549 aa)
  deamido-NAD(+) + NH4(+) + ATP = AMP + diphosphate + NAD(+) + H(+)
- PncC, Nicotinamide mononucleotide deamidase (COG1546; EC 3.5.1.42): CAY53_RS10290 (WP_104937024.1, 418 aa)
  beta-nicotinamide D-ribonucleotide + H2O = nicotinate beta-D-ribonucleotide + NH4(+)
Not found in this genome: PncB (COG1488), NadR (COG1056), NadR3 (COG3172)
